Pathway: ECM-receptor interaction - Leptidea sinapis (Wood White)
KEGG pathway lsin04512
Organism: Leptidea sinapis (Wood White) (Eukaryotes > Animals > Insects > Lepidoptera)
Projected from a reference pathway through KEGG orthologs, so not all of it need apply to this organism.
Class: Environmental Information Processing > Signaling molecules and interaction

[Interactions and regulation (reference wiring, genes placed by orthology)]
Col4a1/vkg/126976225 [COL2A] activates mys.
LanB2 group (LanB2, LanB1, wb, LanA) activates mys.
Col4a1/vkg/126976225 [COL2A] activates mys.
LanB2 group activates mys.
LanB2 group activates mys.
Tsp activates mys.
Col4a1/vkg/126976225 [COL2A] activates mys.
Col4a1/vkg/126976225 [COL2A] activates the complex of 126967949 [ITGA9] + mys.
LanB2 group activates the complex of 126967949 [ITGA9] + mys.
Tsp activates 126974856 [ITGA2B].
LanB2 group activates 126966850 [SV2] group (126966850 [SV2], 126968798 [SV2], 126974531 [SV2], 126974539 [SV2], 126975385 [SV2]).
Col4a1/vkg/126976225 [COL2A] activates mys.
Col4a1/vkg/126976225 [COL2A] activates mys.
LanB2 group activates mys.
LanB2 group activates Dg.
126976736 [AGRN] activates Dg.
LanB2 group activates the complex of mew + mys.

[Genes]
126976225: fibril-forming collagen alpha chain-like [K19719]
Col4a1 (126972741): collagen alpha-1(IV) chain [K06237]
vkg (126972742): collagen alpha-1(IV) chain [K06237]
wb (126979869): laminin subunit alpha-1 [K05637]
LanA (126978897): laminin subunit alpha isoform X1 [K06240]
LanB1 (126973680): laminin subunit beta-1 [K05636]
LanB2 (126978948): laminin subunit gamma-1 [K05635]
Tsp (126972051): cartilage oligomeric matrix protein isoform X1 [K04659]
126976736: agrin-like [K06254]
126974856: integrin alpha-5-like [K06476]
mew (126975825): integrin alpha-PS1 isoform X1 [K06583]
126967949: integrin alpha-PS3-like isoform X1 [K06585]
mys (126970595): integrin beta-PS [K05719]
126966850: synaptic vesicle glycoprotein 2B [K06258]
126968798: synaptic vesicle glycoprotein 2B-like [K06258]
126974531: synaptic vesicle glycoprotein 2B-like [K06258]
126974539: synaptic vesicle glycoprotein 2C-like [K06258]
126975385: synaptic vesicle glycoprotein 2C-like [K06258]
Dg (126971924): dystroglycan 1 isoform X1 [K06265]
